Path2Models BMID000000141145: Arachidonic acid metabolism
Organism: Tetrahymena thermophila (strain SB210)
5 reactions and 6 genes.
The model assigns no subsystems; reactions are grouped by the KEGG pathway of their KEGG reaction, so a group may be only a fragment of its pathway. Arrows are two-way because the pipeline did not curate directions.

1. Glutathione: 15-HPETE oxidoreductase (MNXR17089_i), EC 1.11.1.9
   15(S)-HPETE(1-) + 2 glutathione ⇌ glutathione disulfide(2-) + H2O + 15(S)-HETE(1-)  (intracellular)
   Genes: TTHERM_00630010 or TTHERM_00895650 or TTHERM_00895660
   KEGG R07035

2. Glutathione: 5-HPETE oxidoreductase (MNXR60350_i), EC 1.11.1.9
   2 glutathione + 5(S)-HPTE ⇌ glutathione disulfide(2-) + H2O + 5-hydroxy-6E,8Z,11Z,14Z-icosatetraenoate  (intracellular)
   Genes: TTHERM_00630010 or TTHERM_00895650 or TTHERM_00895660
   KEGG R07034

3. (7E,9E,11Z,14Z)-(5S,6S)-5,6-Epoxyicosa-7,9,11,14-tetraenoate hydrolase (MNXR3340_i), EC 3.3.2.6
   H2O + leukotriene A4(1-) ⇌ leukotriene B4(1-)  (intracellular)
   Genes: TTHERM_00579060 or TTHERM_00579070
   KEGG R03057

4. (6Z,8E,10E,14Z)-(5S,12R)-5,12-Dihydroxyicosa-6,8,10,14-tetraenoate,NADPH:oxygen oxidoreductase (20-hydroxylating) (MNXR4050_i), EC 1.14.13.30
   H(+) + dioxygen + NADPH + leukotriene B4(1-) ⇌ 20-hydroxy-leukotriene B4(1-) + H2O + NADP(+)  (intracellular)
   Genes: TTHERM_00198320
   KEGG R03866

5. Arachidonic acid:oxygen 1-oxidoreductase (MNXR58081_i), EC 1.14.13.30, 1.14.15.3
   H2O + NADP(+) + 20-HETE ⇌ H(+) + arachidonate + dioxygen + NADPH  (intracellular)
   Genes: TTHERM_00198320
   KEGG R07041